Organism: Saccharomyces cerevisiae

Inferred computationally, by protein orthology, from the curated human pathway; names of forms and residue numbers follow that pathway's proteins.

Steps:

Step 1. Endosome acidification
Reaction: H+ [cytosol] → H+ [endosome lumen]
Catalyst: V-ATPase:ATP6AP1 [endosome membrane], proton transmembrane transporter activity
Where:
  V-ATPase:ATP6AP1 = complex of V-ATPase, Ghost homologue of ATP6AP1
  V-ATPase = complex of ATP6V1, ATP6V0
  ATP6V1 = complex of ATP6V1B trimer, VMA7, VMA13, VMA5, ATP6V1A trimer, VMA4, VMA8, ATP6V1G dimer
  ATP6V1B trimer = complex of 3 ATP6V1B
  ATP6V1B = any of ATP6V1B1 (VMA2), ATP6V1B2 (VMA2)
  ATP6V1A trimer = complex of 3 ATP6V1A (VMA1)
  ATP6V1G dimer = complex of 2 VMA10
  ATP6V0 = complex of VMA9(2-81), ATP6V0C hexamer, ATP6V0A, VMA6(1-351), VMA16
  ATP6V0C hexamer = complex of 6 VMA3
  ATP6V0A = any of VPH1(1-837), Homologues of ATP6V0A2, Homologues of ATP6V0A4, Homologues of TCIRG1
  Homologues of ATP6V0A2 = any of VPH1(1-856), STV1(1-856)
  Homologues of ATP6V0A4 = any of VPH1(1-840), STV1(1-840)
  Homologues of TCIRG1 = any of VPH1(1-830), STV1(1-830)
References, PMID: 3061785, 8682206, 9793760

Genes (14): STV1, VMA1, VMA10, VMA13, VMA16, VMA2, VMA3, VMA4, VMA5, VMA6, VMA7, VMA8, VMA9, VPH1

These steps make up the pathway: Insulin receptor recycling
Reactome R-SCE-77387; GO: insulin receptor recycling (GO:0038020)

Part of: Signaling by Insulin receptor